Organism: Aquicella lusitana. Proteins placed by automatic annotation (unreviewed entries).

Sub-pathway: ADP-L-glycero-beta-D-manno-heptose from D-glycero-beta-D-manno-heptose 7-phosphate
Step 3 of 4: D-glycero-beta-D-manno-heptose 1-phosphate adenylyltransferase (EC 2.7.7.70); D-glycero-beta-D-manno-heptose-7-phosphate kinase (EC 2.7.1.167). Genes: hldE (C8D86_11920, A0A370GCF0)
  D-glycero-beta-D-manno-heptose 1-phosphate + ATP + H(+) = ADP-D-glycero-beta-D-manno-heptose + diphosphate [RHEA:27465]
  D-glycero-beta-D-manno-heptose 7-phosphate + ATP = D-glycero-beta-D-manno-heptose 1,7-bisphosphate + ADP + H(+) [RHEA:27473]

Pathway: ADP-L-glycero-beta-D-manno-heptose biosynthesis (nucleotide-sugar biosynthesis) in Aquicella lusitana.
